A KEGG organism pathway
Organism: Prevotella heparinolytica (Prokaryotes > Bacteria > Bacteroidota > Bacteroides)
The steps and any description are KEGG's general ones. This genome's genes are matched to them by orthology.

Reactions:
D-Glucose 1-phosphate => dTDP-glucose. dTTP + D-Glucose 1-phosphate <=> Diphosphate + dTDP-glucose (R02328, EC 2.7.7.24). Catalysed by glucose-1-phosphate thymidylyltransferase: rfbA (C3V43_05660).
dTDP-glucose => dTDP-4-oxo-6-deoxy-D-glucose. dTDP-glucose <=> dTDP-4-oxo-6-deoxy-D-glucose + H2O (R06513, EC 4.2.1.46). Catalysed by dTDP-glucose 4,6-dehydratase: rfbB (C3V43_05655).

The pathway described above: Acarbose and validamycin biosynthesis - Prevotella heparinolytica
KEGG pathway bhf00525
Class: Metabolism > Biosynthesis of other secondary metabolites
